A KEGG organism pathway
Organism: Pseudomonas entomophila (Prokaryotes > Bacteria > other Gammaproteobacteria > Pseudomonas)
Genes are placed on KEGG's reference pathway by orthology. The organism may not use every step.

## Reactions
Phenol => 4-Hydroxybenzoate. 4-Hydroxybenzoate <=> Phenol + CO2 (R01238, EC 4.1.1.61). Catalysed by flavin prenyltransferase: ubiX (PSEEN0637).
Crotonoyl-CoA => (S)-3-Hydroxybutanoyl-CoA. (S)-3-Hydroxybutanoyl-CoA <=> Crotonoyl-CoA + H2O (R03026, EC 4.2.1.17). Catalysed by enoyl-CoA hydratase: phaA (PSEEN2791), fadB1x (PSEEN3545).
Benzonitrile => Benzoate. Benzonitrile + 2 H2O <=> Benzoate + Ammonia (R05591, EC 3.5.5.1). Catalysed by nitrilase: PSEEN3513.
Benzamide => Benzoate. Benzamide + H2O <=> Benzoate + Ammonia (R05590, EC 3.5.1.4). Catalysed by amidase: PSEEN2010, PSEEN2156.

The pathway described above: Aminobenzoate degradation - Pseudomonas entomophila
KEGG pathway pen00627
Class: Metabolism > Xenobiotics biodegradation and metabolism
